L-phenylalanine biosynthesis in Methyloceanibacter stevinii

Class: Amino-acid biosynthesis. Proteins placed by automatic annotation (unreviewed entries).

Sub-pathway: phenylpyruvate from prephenate
Step 1 of 1: prephenate dehydratase (EC 4.2.1.51). Genes: AUC70_00920 (A0A1E3VPR8)
  prephenate + H(+) = 3-phenylpyruvate + CO2 + H2O [RHEA:21648]
